orange1.1g002869m.g targets
Citrus sinensis, PlantRegMap

Method: promoter scan with the factor's binding motif, no further support

Genes with the motif in their promoter (271):
orange1.1g004065m.g, orange1.1g045314m.g, orange1.1g041140m.g, orange1.1g011737m.g, orange1.1g013049m.g, orange1.1g008945m.g, orange1.1g046075m.g, orange1.1g031365m.g, orange1.1g045688m.g, orange1.1g002719m.g, orange1.1g001995m.g, orange1.1g028875m.g, orange1.1g000157m.g, orange1.1g020051m.g, orange1.1g029827m.g, orange1.1g038328m.g, orange1.1g039667m.g, orange1.1g041662m.g, orange1.1g045684m.g, orange1.1g018775m.g, orange1.1g037429m.g, orange1.1g041721m.g, orange1.1g026848m.g, orange1.1g043901m.g, orange1.1g038933m.g,
orange1.1g037087m.g, orange1.1g045847m.g, orange1.1g032017m.g, orange1.1g005589m.g, orange1.1g014075m.g, orange1.1g046310m.g, orange1.1g024174m.g, orange1.1g024065m.g, orange1.1g030522m.g, orange1.1g032876m.g, orange1.1g008422m.g, orange1.1g023202m.g, orange1.1g045940m.g, orange1.1g031518m.g, orange1.1g045286m.g, orange1.1g035393m.g, orange1.1g040050m.g, orange1.1g046948m.g, orange1.1g025794m.g, orange1.1g036381m.g, orange1.1g011027m.g, orange1.1g046476m.g, orange1.1g007340m.g, orange1.1g042602m.g, orange1.1g037666m.g,
orange1.1g033872m.g, orange1.1g011308m.g, orange1.1g000741m.g, orange1.1g010372m.g, orange1.1g047651m.g, orange1.1g033712m.g, orange1.1g011131m.g, orange1.1g010606m.g, orange1.1g018850m.g, orange1.1g043753m.g, orange1.1g040326m.g, orange1.1g041780m.g, orange1.1g030652m.g, orange1.1g039914m.g, orange1.1g047797m.g, orange1.1g047242m.g, orange1.1g014333m.g, orange1.1g046661m.g, orange1.1g044045m.g, orange1.1g038742m.g, orange1.1g036284m.g, orange1.1g041852m.g, orange1.1g037303m.g, orange1.1g008000m.g, orange1.1g042671m.g,
orange1.1g038184m.g, orange1.1g036124m.g, orange1.1g009580m.g, orange1.1g039681m.g, orange1.1g044114m.g, orange1.1g012750m.g, orange1.1g042317m.g, orange1.1g013868m.g, orange1.1g035734m.g, orange1.1g035305m.g, orange1.1g042246m.g, orange1.1g046297m.g, orange1.1g001681m.g, orange1.1g035032m.g, orange1.1g018312m.g, orange1.1g032611m.g, orange1.1g036442m.g, orange1.1g003966m.g, orange1.1g030613m.g, orange1.1g047576m.g, orange1.1g018238m.g, orange1.1g045633m.g, orange1.1g039983m.g, orange1.1g032319m.g, orange1.1g041999m.g,
orange1.1g041885m.g, orange1.1g033545m.g, orange1.1g039652m.g, orange1.1g026092m.g, orange1.1g038404m.g, orange1.1g035819m.g, orange1.1g039179m.g, orange1.1g025027m.g, orange1.1g048270m.g, orange1.1g045115m.g, orange1.1g042508m.g, orange1.1g041368m.g, orange1.1g001859m.g, orange1.1g047632m.g, orange1.1g020140m.g, orange1.1g010581m.g, orange1.1g010969m.g, orange1.1g007892m.g, orange1.1g035113m.g, orange1.1g024896m.g, orange1.1g026800m.g, orange1.1g001175m.g, orange1.1g024551m.g, orange1.1g039678m.g, orange1.1g013107m.g,
orange1.1g028099m.g, orange1.1g024729m.g, orange1.1g026017m.g, orange1.1g047944m.g, orange1.1g010748m.g, orange1.1g008051m.g, orange1.1g037313m.g, orange1.1g036270m.g, orange1.1g041243m.g, orange1.1g047974m.g, orange1.1g014969m.g, orange1.1g010300m.g, orange1.1g024721m.g, orange1.1g040415m.g, orange1.1g009091m.g, orange1.1g024795m.g, orange1.1g047849m.g, orange1.1g036355m.g, orange1.1g019098m.g, orange1.1g015331m.g, orange1.1g012788m.g, orange1.1g028267m.g, orange1.1g046044m.g, orange1.1g037857m.g, orange1.1g039003m.g,
orange1.1g047173m.g, orange1.1g000487m.g, orange1.1g043310m.g, orange1.1g020350m.g, orange1.1g040271m.g, orange1.1g040985m.g, orange1.1g021351m.g, orange1.1g035251m.g, orange1.1g003594m.g, orange1.1g037100m.g, orange1.1g007785m.g, orange1.1g038036m.g, orange1.1g032126m.g, orange1.1g005187m.g, orange1.1g045599m.g, orange1.1g033274m.g, orange1.1g020187m.g, orange1.1g020766m.g, orange1.1g025792m.g, orange1.1g047954m.g, orange1.1g039167m.g, orange1.1g039985m.g, orange1.1g033265m.g, orange1.1g037300m.g, orange1.1g042051m.g,
orange1.1g013899m.g, orange1.1g044434m.g, orange1.1g047211m.g, orange1.1g038160m.g, orange1.1g002027m.g, orange1.1g040509m.g, orange1.1g041332m.g, orange1.1g041154m.g, orange1.1g035843m.g, orange1.1g035203m.g, orange1.1g044040m.g, orange1.1g042925m.g, orange1.1g044890m.g, orange1.1g045423m.g, orange1.1g009398m.g, orange1.1g041419m.g, orange1.1g046575m.g, orange1.1g029843m.g, orange1.1g021412m.g, orange1.1g037334m.g, orange1.1g017598m.g, orange1.1g008485m.g, orange1.1g002352m.g, orange1.1g040919m.g, orange1.1g042545m.g,
orange1.1g042704m.g, orange1.1g038832m.g, orange1.1g008585m.g, orange1.1g007858m.g, orange1.1g009805m.g, orange1.1g046749m.g, orange1.1g006973m.g, orange1.1g010352m.g, orange1.1g042483m.g, orange1.1g039754m.g, orange1.1g009529m.g, orange1.1g037814m.g, orange1.1g041652m.g, orange1.1g031863m.g, orange1.1g046448m.g, orange1.1g038562m.g, orange1.1g046935m.g, orange1.1g025546m.g, orange1.1g044355m.g, orange1.1g002115m.g, orange1.1g006786m.g, orange1.1g044708m.g, orange1.1g042261m.g, orange1.1g048062m.g, orange1.1g003469m.g,
orange1.1g047654m.g, orange1.1g037863m.g, orange1.1g040116m.g, orange1.1g042589m.g, orange1.1g002585m.g, orange1.1g036319m.g, orange1.1g044809m.g, orange1.1g014920m.g, orange1.1g031508m.g, orange1.1g009560m.g, orange1.1g013955m.g, orange1.1g000467m.g, orange1.1g048164m.g, orange1.1g045081m.g, orange1.1g043874m.g, orange1.1g044991m.g, orange1.1g033963m.g, orange1.1g038749m.g, orange1.1g047466m.g, orange1.1g013322m.g, orange1.1g044524m.g, orange1.1g001807m.g, orange1.1g044763m.g, orange1.1g043232m.g, orange1.1g038466m.g,
orange1.1g048418m.g, orange1.1g030948m.g, orange1.1g024739m.g, orange1.1g025015m.g, orange1.1g046824m.g, orange1.1g037942m.g, orange1.1g040794m.g, orange1.1g020299m.g, orange1.1g043894m.g, orange1.1g041299m.g, orange1.1g042330m.g, orange1.1g040307m.g, orange1.1g046250m.g, orange1.1g006204m.g, orange1.1g041980m.g, orange1.1g045232m.g, orange1.1g016531m.g, orange1.1g013740m.g, orange1.1g009120m.g, orange1.1g017479m.g, orange1.1g029320m.g
